Organism: Desulfocapsa sulfexigens DSM 10523. Proteins placed by automatic annotation (unreviewed entries).

Member: phenylacetate--CoA ligase (EC 6.2.1.30). Genes: UWK_00094 (M1P4Q3), UWK_00087 (M1PA43)
  2-phenylacetate + ATP + CoA = phenylacetyl-CoA + AMP + diphosphate [RHEA:20956]

Pathway: phenylacetate degradation (aromatic compound metabolism) in Desulfocapsa sulfexigens DSM 10523.
